MapMan bin: Protein biosynthesis > organelle machinery > mitochondrial ribosome > large ribosomal subunit proteome > component mtRPL20
Species: Brachypodium distachyon
Database: MapMan bin assignment (PLAZA 5.0)
Identifier: 17.7.1.1.19
Parent bin: Protein biosynthesis > organelle machinery > mitochondrial ribosome > large ribosomal subunit proteome

Genes assigned to this bin (2):
- LOC100841435 (50S ribosomal protein L20)
- LOC100843048 (50S ribosomal protein L20)
